Organism: Camelimonas lactis. Proteins placed by automatic annotation (unreviewed entries).

Sub-pathway: N(2)-acetyl-L-ornithine from L-glutamate
Step 1 of 4: amino-acid N-acetyltransferase (EC 2.3.1.1); glutamate N-acetyltransferase (EC 2.3.1.35). Genes: argJ (EV666_10189, A0A4R2GX99)
  L-glutamate + acetyl-CoA = N-acetyl-L-glutamate + CoA + H(+) [RHEA:24292]
  N(2)-acetyl-L-ornithine + L-glutamate = N-acetyl-L-glutamate + L-ornithine [RHEA:15349]
Step 2 of 4: acetylglutamate kinase (EC 2.7.2.8). Genes: argB (EV666_1124, A0A4R2GPD5)
  N-acetyl-L-glutamate + ATP = N-acetyl-L-glutamyl 5-phosphate + ADP [RHEA:14629]
Step 3 of 4: N-acetyl-gamma-glutamyl-phosphate reductase (EC 1.2.1.38). Genes: argC (EV666_101588, A0A4R2H127)
  N-acetyl-L-glutamate 5-semialdehyde + phosphate + NADP(+) = N-acetyl-L-glutamyl 5-phosphate + NADPH + H(+) [RHEA:21588]
Step 4 of 4: acetylornithine transaminase (EC 2.6.1.11). Genes: argD (EV666_11275, A0A4R2GPL4)
  N(2)-acetyl-L-ornithine + 2-oxoglutarate = N-acetyl-L-glutamate 5-semialdehyde + L-glutamate [RHEA:18049]

Sub-pathway: carbamoyl phosphate from bicarbonate
Step 1 of 1: carbamoyl-phosphate synthase (glutamine-hydrolyzing) (EC 6.3.5.5). Genes: carA (EV666_106119, A0A4R2GT95)
  hydrogencarbonate + L-glutamine + 2 ATP + H2O = carbamoyl phosphate + L-glutamate + 2 ADP + phosphate + 2 H(+) [RHEA:18633]
  L-glutamine + H2O = L-glutamate + NH4(+) [RHEA:15889]
Step 1 of 1: carbamoyl-phosphate synthase (glutamine-hydrolyzing) (EC 6.3.5.5); carbamoyl-phosphate synthase (ammonia) (EC 6.3.4.16). Genes: carB (EV666_106121, A0A4R2GT69)
  hydrogencarbonate + L-glutamine + 2 ATP + H2O = carbamoyl phosphate + L-glutamate + 2 ADP + phosphate + 2 H(+) [RHEA:18633]
  hydrogencarbonate + NH4(+) + 2 ATP = carbamoyl phosphate + 2 ADP + phosphate + 2 H(+) [RHEA:18029]

Sub-pathway: L-arginine from L-ornithine and carbamoyl phosphate
Step 2 of 3: argininosuccinate synthase (EC 6.3.4.5). Genes: argG (EV666_101204, A0A4R2GY30)
  L-citrulline + L-aspartate + ATP = 2-(N(omega)-L-arginino)succinate + AMP + diphosphate + H(+) [RHEA:10932]
Step 3 of 3: argininosuccinate lyase (EC 4.3.2.1). Genes: argH (EV666_101170, A0A4R2GXF7)
  2-(N(omega)-L-arginino)succinate = fumarate + L-arginine [RHEA:24020]

Pathway: L-arginine biosynthesis (amino-acid biosynthesis) in Camelimonas lactis.
